Oxidative phosphorylation - Microbacterium wangchenii
KEGG pathway mwa00190
Organism: Microbacterium wangchenii (Prokaryotes > Bacteria > Actinomycetota > Microbacterium)
Projected from a reference pathway through KEGG orthologs, so not all of it need apply to this organism.
Class: Metabolism > Energy metabolism

Reactions:
  Succinate + Quinone => Fumarate + Hydroquinone. Quinone + Succinate <=> Hydroquinone + Fumarate (R02164, EC 1.3.5.1). Catalysed by succinate dehydrogenase flavoprotein subunit: E4K62_04620; succinate dehydrogenase iron-sulfur subunit: E4K62_04615; succinate dehydrogenase cytochrome b subunit: sdhC (E4K62_04630); succinate dehydrogenase membrane anchor subunit: E4K62_04625.

Other genes on the map:
  E4K62_12080: NAD(P)/FAD-dependent oxidoreductase [K03885; EC 1.6.5.9]
  E4K62_07160: ubiquinol-cytochrome

Modules complete in this genome:
  Succinate dehydrogenase, prokaryotes (M00149)
  Cytochrome bc1 complex respiratory unit (M00151)
  Cytochrome c oxidase, prokaryotes (M00155)
  F-type ATPase, prokaryotes and chloroplasts (M00157)
